One subsystem of EMBL GEMs Thiocapsa marina 5811, a genome-scale metabolic model of Thiocapsa marina 5811: 16 reactions and 6 genes.
The model file names no subsystems; reactions are grouped by the subsystem or pathway that their identifiers have in BiGG, VMH, KEGG or MetaCyc, so a group may be only a fragment of its pathway.

- L-Lysine + O2 → CO2 + H+ + H2O + 5-Aminopentanamide in the cytosol. Lysine oxygenase (EC 1.13.12.2), encoded by WP_007191241.1.
- H2O + 5-Aminopentanamide → 5-Aminopentanoate + Ammonia in the cytosol. APENTAMAH (EC 3.5.1.30), no gene assigned.
- 2-Oxoglutarate + 5-Aminopentanoate ⇌ L-Glutamate + 5-Oxopentanoate in the cytosol. 5-aminopentanoate:2-oxoglutarate aminotransferase (EC 2.6.1.48), no gene assigned.
- L-Glutamate + 2 Oxoadipate ⇌ 2-Oxoglutarate + L 2 Aminoadipate in the cytosol. 2 aminoadipate transaminase (EC 2.6.1.39), no gene assigned.
- 2-Oxoglutarate + D-Lysine ⇌ D-Glutamate + 6-Amino-2-oxohexanoate in the cytosol. D Lysine2 oxoglutarate aminotransferase, no gene assigned.
- 6-Amino-2-oxohexanoate ⇌ H2O + Delta1-Piperideine-2-carboxylate in the cytosol. PPD2CSPp spontaneous cyclization reaction, no gene assigned.
- H+ + Nicotinamide adenine dinucleotide phosphate - reduced + Delta1-Piperideine-2-carboxylate → Nicotinamide adenine dinucleotide phosphate + L-Pipecolate in the cytosol. L PipecolateNADP 2 oxidoreductase (EC 1.5.1.21), no gene assigned.
- O2 + L-Pipecolate → H+ + Hydrogen peroxide + 2,3,4,5-Tetrahydropyridine-2-carboxylate in the cytosol. L Pipecolateoxygen 1 6 oxidoreductase (EC 1.5.3.7), no gene assigned.
- H+ + H2O + 2,3,4,5-Tetrahydropyridine-2-carboxylate ⇌ L 2 Aminoadipate 6 semialdehyde in the cytosol. AAPSAS (EC 1.2.1.31, 1.4.1.18), no gene assigned.
- H2O + Nicotinamide adenine dinucleotide + L 2 Aminoadipate 6 semialdehyde → 2 H+ + Nicotinamide adenine dinucleotide - reduced + L 2 Aminoadipate in the cytosol. L-aminoadipate-semialdehyde dehydrogenase (NADH) (EC 1.2.1.31), no gene assigned.
- H2O + Nicotinamide adenine dinucleotide + 5-Oxopentanoate → 2 H+ + Nicotinamide adenine dinucleotide - reduced + Glutarate in the cytosol. Glutarate-semialdehyde:NAD+ oxidoreductase (EC 1.2.1.20), encoded by WP_007191453.1 or WP_007195268.1.
- ATP + Coenzyme A + Glutarate → ADP + Phosphate + Glutaryl-CoA in the cytosol. Glutaryl-CoA synthetase (EC 6.2.1.6), encoded by WP_007192075.1.
- Flavin adenine dinucleotide oxidized + H+ + Glutaryl-CoA → Crotonoyl-CoA + CO2 + Flavin adenine dinucleotide reduced in the cytosol. Glutaryl-CoA dehydrogenase (citosol) (EC 1.3.99.7), no gene assigned.
- L-Lysine ⇌ D-Lysine in the cytosol. Lysine racemase (EC 5.1.1.9), no gene assigned.
- H+ + 2 Oxoadipate + Lipoamide → CO2 + S-Glutaryldihydrolipoamide in the cytosol. 2 Oxoadipatelipoamde 2 oxidoreductase decarboxylating and acceptor succinylating (EC 1.2.4.2), encoded by WP_007193202.1.
- Coenzyme A + S-Glutaryldihydrolipoamide → Dihydrolipoamide + Glutaryl-CoA in the cytosol. Glutaryl CoAdihydrolipoamide S succinyltransferase (EC 2.3.1.61), encoded by WP_007193203.1.

Genes: WP_007192075.1, WP_007193203.1, WP_007191241.1, WP_007193202.1, WP_007191453.1, WP_007195268.1

Subsystem: Lysine metabolism